Organism: Nocardia brasiliensis ATCC 700358 HUJEG-1, genome GCF_000250675.2 (Actinomycetota); 8 of 9 orthologous groups of one pathway present.

- NadB, Aspartate oxidase (COG0029; EC 1.4.3.16): O3I_RS02655 (WP_014981347.1, 541 aa), O3I_RS12380 (WP_014983257.1, 533 aa)
  L-aspartate + O2 = iminosuccinate + H2O2
- NadA, Quinolinate synthase (COG0379; EC 2.5.1.72): O3I_RS12375 (WP_014983256.1, 354 aa)
  iminosuccinate + dihydroxyacetone phosphate = quinolinate + phosphate + 2 H2O + H(+)
- NadC, Nicotinate-nucleotide pyrophosphorylase (COG0157; EC 2.4.2.19): O3I_RS12385 (WP_014983258.1, 286 aa)
  nicotinate beta-D-ribonucleotide + CO2 + diphosphate = quinolinate + 5-phospho-alpha-D-ribose 1-diphosphate + 2 H(+)
- PncB, Nicotinate phosphoribosyltransferase (COG1488; EC 6.3.4.21): O3I_RS06545 (WP_014982108.1, 450 aa)
  5-phospho-alpha-D-ribose 1-diphosphate + nicotinate + ATP + H2O = nicotinate beta-D-ribonucleotide + ADP + phosphate + diphosphate
- NadD, Nicotinate mononucleotide adenylyltransferase (COG1057; EC 2.7.7.18): O3I_RS09390 (WP_014982670.1, 213 aa)
  nicotinate beta-D-ribonucleotide + ATP + H(+) = deamido-NAD(+) + diphosphate
- NadE, NAD+ synthase (COG0171; EC 6.3.1.5): O3I_RS32530 (WP_014987274.1, 275 aa), O3I_RS39680 (WP_014988706.1, 687 aa)
  deamido-NAD(+) + NH4(+) + ATP = AMP + diphosphate + NAD(+) + H(+)
- PncC, Nicotinamide mononucleotide deamidase (COG1546; EC 3.5.1.42): O3I_RS19250 (WP_041564026.1, 154 aa), O3I_RS30285 (WP_041564576.1, 179 aa)
  beta-nicotinamide D-ribonucleotide + H2O = nicotinate beta-D-ribonucleotide + NH4(+)
- NadR3, Ribosylnicotinamide kinase (COG3172; EC 2.7.1.22): O3I_RS37755 (WP_014988319.1, 262 aa)
  beta-nicotinamide D-riboside + ATP = beta-nicotinamide D-ribonucleotide + ADP + H(+)
Not found in this genome: NadR (COG1056)

Pathway or system: NAD biosynthesis.
